WALNUT_00008359 targets
Juglans regia, PlantRegMap

Method: promoter scan with the factor's binding motif, no further support

Genes with the motif in their promoter (252):
WALNUT_00000085, WALNUT_00000099, WALNUT_00000375, WALNUT_00000403, WALNUT_00000443, WALNUT_00000700, WALNUT_00001001, WALNUT_00001077, WALNUT_00001087, WALNUT_00001521, WALNUT_00001720, WALNUT_00001995, WALNUT_00002057, WALNUT_00002119, WALNUT_00002425, WALNUT_00002449, WALNUT_00002457, WALNUT_00002521, WALNUT_00002732, WALNUT_00002883, WALNUT_00002898, WALNUT_00002954, WALNUT_00002970, WALNUT_00002980, WALNUT_00002990,
WALNUT_00003163, WALNUT_00003345, WALNUT_00003650, WALNUT_00003687, WALNUT_00003733, WALNUT_00004202, WALNUT_00004282, WALNUT_00004368, WALNUT_00004382, WALNUT_00004494, WALNUT_00004535, WALNUT_00004538, WALNUT_00004684, WALNUT_00004813, WALNUT_00004973, WALNUT_00005186, WALNUT_00005265, WALNUT_00005384, WALNUT_00005398, WALNUT_00005602, WALNUT_00005713, WALNUT_00005732, WALNUT_00005818, WALNUT_00005906, WALNUT_00006215,
WALNUT_00006216, WALNUT_00006259, WALNUT_00006265, WALNUT_00006641, WALNUT_00006784, WALNUT_00006849, WALNUT_00007421, WALNUT_00007494, WALNUT_00007579, WALNUT_00007922, WALNUT_00008152, WALNUT_00008500, WALNUT_00008609, WALNUT_00008722, WALNUT_00008836, WALNUT_00009007, WALNUT_00009543, WALNUT_00009601, WALNUT_00009745, WALNUT_00009756, WALNUT_00009906, WALNUT_00010121, WALNUT_00010131, WALNUT_00010392, WALNUT_00010413,
WALNUT_00010424, WALNUT_00010481, WALNUT_00010565, WALNUT_00010587, WALNUT_00010757, WALNUT_00010770, WALNUT_00010792, WALNUT_00010866, WALNUT_00010930, WALNUT_00010932, WALNUT_00011060, WALNUT_00011069, WALNUT_00011112, WALNUT_00011391, WALNUT_00011518, WALNUT_00011538, WALNUT_00011570, WALNUT_00011669, WALNUT_00011873, WALNUT_00011887, WALNUT_00012121, WALNUT_00012235, WALNUT_00012300, WALNUT_00012431, WALNUT_00012502,
WALNUT_00012612, WALNUT_00013016, WALNUT_00013188, WALNUT_00013382, WALNUT_00013458, WALNUT_00013515, WALNUT_00013591, WALNUT_00013634, WALNUT_00013809, WALNUT_00013810, WALNUT_00013811, WALNUT_00013941, WALNUT_00014091, WALNUT_00014145, WALNUT_00014385, WALNUT_00014478, WALNUT_00014540, WALNUT_00014592, WALNUT_00014831, WALNUT_00014908, WALNUT_00015030, WALNUT_00015042, WALNUT_00015336, WALNUT_00015669, WALNUT_00015884,
WALNUT_00015888, WALNUT_00015895, WALNUT_00015921, WALNUT_00016110, WALNUT_00016190, WALNUT_00016280, WALNUT_00016283, WALNUT_00016412, WALNUT_00016664, WALNUT_00016708, WALNUT_00016954, WALNUT_00017035, WALNUT_00017108, WALNUT_00017114, WALNUT_00017122, WALNUT_00017157, WALNUT_00017165, WALNUT_00017338, WALNUT_00017370, WALNUT_00017371, WALNUT_00017498, WALNUT_00017546, WALNUT_00017557, WALNUT_00017840, WALNUT_00017976,
WALNUT_00018329, WALNUT_00018580, WALNUT_00018897, WALNUT_00019402, WALNUT_00019451, WALNUT_00019600, WALNUT_00019629, WALNUT_00019664, WALNUT_00019703, WALNUT_00019778, WALNUT_00019942, WALNUT_00019995, WALNUT_00020134, WALNUT_00020143, WALNUT_00020267, WALNUT_00020316, WALNUT_00020496, WALNUT_00020743, WALNUT_00020909, WALNUT_00021059, WALNUT_00021092, WALNUT_00021218, WALNUT_00021226, WALNUT_00021497, WALNUT_00021671,
WALNUT_00021692, WALNUT_00022093, WALNUT_00022179, WALNUT_00022300, WALNUT_00022361, WALNUT_00022366, WALNUT_00022554, WALNUT_00022660, WALNUT_00022923, WALNUT_00023075, WALNUT_00023141, WALNUT_00023342, WALNUT_00023386, WALNUT_00023413, WALNUT_00023888, WALNUT_00024062, WALNUT_00024214, WALNUT_00024262, WALNUT_00024370, WALNUT_00024574, WALNUT_00024581, WALNUT_00024659, WALNUT_00024714, WALNUT_00024744, WALNUT_00025362,
WALNUT_00025442, WALNUT_00025473, WALNUT_00025483, WALNUT_00025526, WALNUT_00025635, WALNUT_00025801, WALNUT_00025862, WALNUT_00025925, WALNUT_00026330, WALNUT_00026393, WALNUT_00026511, WALNUT_00026722, WALNUT_00026758, WALNUT_00026806, WALNUT_00026936, WALNUT_00026973, WALNUT_00027029, WALNUT_00027099, WALNUT_00027144, WALNUT_00027336, WALNUT_00027357, WALNUT_00027480, WALNUT_00027712, WALNUT_00027734, WALNUT_00027735,
WALNUT_00027743, WALNUT_00027813, WALNUT_00027943, WALNUT_00028069, WALNUT_00028095, WALNUT_00028244, WALNUT_00028366, WALNUT_00028378, WALNUT_00028391, WALNUT_00028473, WALNUT_00028488, WALNUT_00028614, WALNUT_00028668, WALNUT_00028938, WALNUT_00029061, WALNUT_00029231, WALNUT_00029574, WALNUT_00029770, WALNUT_00030056, WALNUT_00030573, WALNUT_00030634, WALNUT_00030695, WALNUT_00030885, WALNUT_00031272, WALNUT_00031454,
WALNUT_00031784, WALNUT_00032345
